A KEGG organism pathway
Organism: Chryseobacterium cucumeris (Prokaryotes > Bacteria > Bacteroidota > Chryseobacterium)
The steps and any description are KEGG's general ones. This genome's genes are matched to them by orthology.
Only part of this genome's gene assignments is listed here.

[Reactions]
* (S)-2-Hydroxyglutarate => 2-Oxoglutarate. (S)-2-Hydroxyglutarate + Quinone <=> 2-Oxoglutarate + Hydroquinone (R12217, EC 1.1.5.13). Catalysed by (S)-2-hydroxyglutarate dehydrogenase: lhgO (JNG87_00300).
* Glutaryl-CoA => Crotonoyl-CoA. Glutaryl-CoA + Electron-transferring flavoprotein <=> Crotonoyl-CoA + Reduced electron-transferring flavoprotein + CO2 (R02488, EC 1.3.8.6). Catalysed by glutaryl-CoA dehydrogenase: JNG87_06720.
* Acetoacetyl-CoA => Acetyl-CoA. 2 Acetyl-CoA <=> CoA + Acetoacetyl-CoA (R00238, EC 2.3.1.9). Catalysed by acetyl-CoA C-acetyltransferase: JNG87_20145.
* L-Lysine <=> D-Lysine (R00460, EC 5.1.1.10). Catalysed by amino-acid racemase: JNG87_13170.
* [Dihydrolipoyllysine-residue succinyltransferase] S-glutaryldihydrolipoyllysine => Glutaryl-CoA. Glutaryl-CoA + Enzyme N6-(dihydrolipoyl)lysine <=> CoA + [Dihydrolipoyllysine-residue succinyltransferase] S-glutaryldihydrolipoyllysine (R02571, EC 2.3.1.61). Catalysed by 2-oxoglutarate dehydrogenase E2 component (dihydrolipoamide succinyltransferase): odhB (JNG87_20410).
* Enzyme N6-(dihydrolipoyl)lysine => Enzyme N6-(lipoyl)lysine. Enzyme N6-(dihydrolipoyl)lysine + NAD+ <=> Enzyme N6-(lipoyl)lysine + NADH + H+ (R07618, EC 1.8.1.4). Catalysed by dihydrolipoyl dehydrogenase: lpdA (JNG87_10265), lpdA (JNG87_12995), lpdA (JNG87_15155).
* 4-Trimethylammoniobutanal => 4-Trimethylammoniobutanoate. 4-Trimethylammoniobutanal + NAD+ + H2O <=> 4-Trimethylammoniobutanoate + NADH + H+ (R03283, EC 1.2.1.3). Catalysed by aldehyde dehydrogenase (NAD+): JNG87_20380.

The pathway described above: Lysine degradation - Chryseobacterium cucumeris
KEGG pathway ccuc00310
Class: Metabolism > Amino acid metabolism
